Teichoic acid biosynthesis - Methylacidimicrobium sp. AP8
KEGG pathway meap00552
Organism: Methylacidimicrobium sp. AP8 (Prokaryotes > Bacteria > Verrucomicrobiota > Methylacidimicrobium)
Projected from a reference pathway through KEGG orthologs, so not all of it need apply to this organism.
Class: Metabolism > Glycan biosynthesis and metabolism

## Reactions
* di-trans,poly-cis-Undecaprenyl diphosphate => di-trans,poly-cis-Undecaprenyl phosphate. di-trans,poly-cis-Undecaprenyl diphosphate + H2O <=> di-trans,poly-cis-Undecaprenyl phosphate + Orthophosphate (R05627, EC 3.6.1.27). Catalysed by undecaprenyl-diphosphatase: uppP (MTHMO_0728).
* UDP-D-glucose + 1,2-Diacyl-sn-glycerol => beta-Glc-DAG. UDP-D-glucose + 1,2-Diacyl-sn-glycerol <=> UDP + beta-Glc-DAG (R12898, EC 2.4.1.315). Catalysed by processive 1,2-diacylglycerol beta-glucosyltransferase: MTHMO_1082, MTHMO_0783.
* UDP-D-glucose + beta-Glc-DAG => Glc2-DAG. UDP-D-glucose + beta-Glc-DAG <=> UDP + Glc2-DAG (R12899, EC 2.4.1.315). Catalysed by processive 1,2-diacylglycerol beta-glucosyltransferase: MTHMO_1082, MTHMO_0783.
